Streptomycin biosynthesis in Virgibacillus doumboii
Subsystem of 2697503.3 (emmamglass/ProbioticsAndWomensHealth), a genome-scale metabolic model of Virgibacillus doumboii. It holds 8 reactions and 25 genes.
The model file names no subsystems; reactions are grouped by the subsystem or pathway that their identifiers have in BiGG, VMH, KEGG or MetaCyc, so a group may be only a fragment of its pathway.
Identifiers like vir:X953_09880 are KEGG genes, often of other species, which seem to stand in for this genome's matching genes.

1. Hexokinase (rxn34232_c), EC 2.7.1.1, 2.7.1.2
   D-Glucose + ATP <-> D-glucose-6-phosphate + ADP + H+  (cytosol)
   Genes: vir:X953_09880 or myl:C3E77_01360 or rgu:A4W93_04245 or bce:BC0441 or brh:RBRH_01407 or bgd:bgla_1g08700

2. Dttp:Alpha-D-Glucose-1-Phosphate Thymidylyltransferase (rxn33715_c), EC 2.7.7.24
   Glucose-1-phosphate + TTP <-> PPi + dTDPglucose  (cytosol)
   Genes: btb:BMB171_C4865 or gth:Geoth_0301 or vir:X953_14630

3. Dtdp-Glucose 4,6-Dehydratase (rxn33182_c), EC 4.2.1.46
   dTDPglucose -> dTDP-4-oxo-6-deoxy-D-glucose + H2O  (cytosol)
   Genes: vil:CFK37_10730 or lil:LA_1606 or pof:GS400_17600

4. dTDP-4-dehydro-6-deoxy-D-glucose 3,5-epimerase (rxn02000_c), EC 5.1.3.13
   dTDP-4-oxo-6-deoxy-D-glucose <-> dTDP-4-oxo-L-rhamnose  (cytosol)
   Genes: bthu:YBT1518_29650 or sti:Sthe_0980 or pchi:PC41400_05070

5. Dtdp-4-Dehydrorhamnose Reductase (rxn32259_c), EC 1.1.1.133
   dTDP-4-oxo-L-rhamnose + NADPH + H+ <-> dTDP-rhamnose + NADP  (cytosol)
   Genes: vne:CFK40_02810 or bhk:B4U37_20050 or pdg:BCM40_08075

6. Myo-Inositol-1(Or 4)-Monophosphatase (rxn28001_c), EC 3.1.3.25
   Inositol 3-phosphate + H2O -> Phosphate + L-Inositol  (cytosol)
   Genes: lao:AOX59_01265 or eat:EAT1b_2794 or thet:F1847_01610

7. myo-Inositol:NAD+ 2-oxidoreductase (rxn00879_c), EC 1.1.1.18
   L-Inositol + NAD <-> 2-Inosose + NADH + H+  (cytosol)
   Genes: pbk:Back11_51100 or msv:Mesil_2654 or lao:AOX59_17155

8. ATP:streptomycin 6-phosphotransferase (rxn01593_c), EC 2.7.1.72
   Streptomycin + ATP <-> Streptomycin 6-phosphate + ADP + H+  (cytosol)
   Genes: cbd:CBUD_1665